Regulon: SapurV1A.6879s0010 targets (part 3 of 4)
Species: Salix purpurea
Database: PlantRegMap
Method: promoter scan with the factor's binding motif, no further support

Genes with the motif in their promoter, continued:
SapurV1A.0432s0020, SapurV1A.0432s0060, SapurV1A.0432s0200, SapurV1A.0432s0230, SapurV1A.0432s0240, SapurV1A.0433s0140, SapurV1A.0433s0160, SapurV1A.0434s0050, SapurV1A.0434s0080, SapurV1A.0435s0160, SapurV1A.0435s0180, SapurV1A.0436s0090, SapurV1A.0437s0060, SapurV1A.0437s0090, SapurV1A.0438s0050, SapurV1A.0438s0060, SapurV1A.0438s0090, SapurV1A.0439s0090, SapurV1A.0440s0040, SapurV1A.0442s0210, SapurV1A.0442s0220, SapurV1A.0442s0230, SapurV1A.0442s0240, SapurV1A.0442s0280, SapurV1A.0443s0050,
SapurV1A.0443s0100, SapurV1A.0443s0110, SapurV1A.0444s0050, SapurV1A.0444s0090, SapurV1A.0444s0270, SapurV1A.0445s0180, SapurV1A.0446s0090, SapurV1A.0446s0220, SapurV1A.0446s0230, SapurV1A.0447s0130, SapurV1A.0447s0160, SapurV1A.0447s0190, SapurV1A.0448s0030, SapurV1A.0449s0050, SapurV1A.0449s0150, SapurV1A.0449s0350, SapurV1A.0450s0030, SapurV1A.0450s0060, SapurV1A.0450s0080, SapurV1A.0451s0030, SapurV1A.0451s0080, SapurV1A.0451s0090, SapurV1A.0451s0140, SapurV1A.0451s0180, SapurV1A.0451s0240,
SapurV1A.0452s0080, SapurV1A.0452s0090, SapurV1A.0452s0100, SapurV1A.0452s0130, SapurV1A.0452s0160, SapurV1A.0452s0250, SapurV1A.0453s0050, SapurV1A.0453s0080, SapurV1A.0453s0150, SapurV1A.0453s0160, SapurV1A.0453s0200, SapurV1A.0454s0030, SapurV1A.0454s0040, SapurV1A.0454s0050, SapurV1A.0454s0070, SapurV1A.0455s0020, SapurV1A.0455s0140, SapurV1A.0456s0080, SapurV1A.0456s0090, SapurV1A.0456s0110, SapurV1A.0456s0150, SapurV1A.0456s0220, SapurV1A.0456s0310, SapurV1A.0456s0320, SapurV1A.0457s0030,
SapurV1A.0458s0020, SapurV1A.0458s0150, SapurV1A.0458s0320, SapurV1A.0459s0020, SapurV1A.0459s0140, SapurV1A.0459s0180, SapurV1A.0460s0010, SapurV1A.0460s0190, SapurV1A.0460s0200, SapurV1A.0462s0040, SapurV1A.0462s0050, SapurV1A.0462s0110, SapurV1A.0463s0040, SapurV1A.0463s0130, SapurV1A.0463s0150, SapurV1A.0463s0160, SapurV1A.0463s0220, SapurV1A.0463s0240, SapurV1A.0463s0250, SapurV1A.0463s0260, SapurV1A.0464s0080, SapurV1A.0464s0140, SapurV1A.0464s0160, SapurV1A.0465s0050, SapurV1A.0465s0180,
SapurV1A.0465s0190, SapurV1A.0465s0200, SapurV1A.0465s0240, SapurV1A.0465s0290, SapurV1A.0466s0030, SapurV1A.0466s0070, SapurV1A.0466s0080, SapurV1A.0466s0090, SapurV1A.0466s0150, SapurV1A.0467s0030, SapurV1A.0467s0090, SapurV1A.0468s0020, SapurV1A.0468s0080, SapurV1A.0468s0150, SapurV1A.0468s0280, SapurV1A.0469s0100, SapurV1A.0470s0050, SapurV1A.0470s0080, SapurV1A.0470s0110, SapurV1A.0471s0010, SapurV1A.0471s0020, SapurV1A.0472s0060, SapurV1A.0472s0080, SapurV1A.0472s0110, SapurV1A.0472s0150,
SapurV1A.0472s0170, SapurV1A.0474s0020, SapurV1A.0474s0030, SapurV1A.0474s0100, SapurV1A.0474s0130, SapurV1A.0475s0110, SapurV1A.0475s0160, SapurV1A.0476s0110, SapurV1A.0476s0230, SapurV1A.0476s0250, SapurV1A.0477s0100, SapurV1A.0477s0290, SapurV1A.0478s0010, SapurV1A.0478s0080, SapurV1A.0478s0130, SapurV1A.0478s0140, SapurV1A.0478s0150, SapurV1A.0478s0170, SapurV1A.0479s0030, SapurV1A.0480s0020, SapurV1A.0480s0090, SapurV1A.0480s0170, SapurV1A.0480s0210, SapurV1A.0480s0270, SapurV1A.0481s0020,
SapurV1A.0481s0050, SapurV1A.0481s0130, SapurV1A.0482s0070, SapurV1A.0482s0150, SapurV1A.0484s0040, SapurV1A.0484s0170, SapurV1A.0485s0100, SapurV1A.0485s0160, SapurV1A.0485s0210, SapurV1A.0486s0030, SapurV1A.0486s0100, SapurV1A.0486s0130, SapurV1A.0486s0180, SapurV1A.0486s0240, SapurV1A.0486s0250, SapurV1A.0487s0010, SapurV1A.0487s0020, SapurV1A.0487s0140, SapurV1A.0487s0160, SapurV1A.0487s0260, SapurV1A.0487s0270, SapurV1A.0487s0280, SapurV1A.0488s0030, SapurV1A.0488s0050, SapurV1A.0488s0060,
SapurV1A.0488s0160, SapurV1A.0489s0110, SapurV1A.0489s0140, SapurV1A.0489s0170, SapurV1A.0489s0190, SapurV1A.0489s0200, SapurV1A.0490s0110, SapurV1A.0490s0120, SapurV1A.0490s0240, SapurV1A.0490s0250, SapurV1A.0490s0260, SapurV1A.0492s0070, SapurV1A.0492s0220, SapurV1A.0493s0070, SapurV1A.0493s0160, SapurV1A.0493s0200, SapurV1A.0493s0220, SapurV1A.0493s0240, SapurV1A.0493s0250, SapurV1A.0493s0290, SapurV1A.0494s0010, SapurV1A.0494s0030, SapurV1A.0494s0210, SapurV1A.0495s0070, SapurV1A.0495s0120,
SapurV1A.0496s0040, SapurV1A.0496s0080, SapurV1A.0496s0090, SapurV1A.0497s0050, SapurV1A.0497s0080, SapurV1A.0498s0050, SapurV1A.0498s0080, SapurV1A.0498s0180, SapurV1A.0498s0230, SapurV1A.0498s0240, SapurV1A.0499s0010, SapurV1A.0499s0090, SapurV1A.0499s0120, SapurV1A.0499s0200, SapurV1A.0499s0250, SapurV1A.0499s0260, SapurV1A.0500s0110, SapurV1A.0500s0120, SapurV1A.0500s0140, SapurV1A.0501s0020, SapurV1A.0501s0040, SapurV1A.0501s0120, SapurV1A.0501s0130, SapurV1A.0502s0030, SapurV1A.0502s0080,
SapurV1A.0502s0120, SapurV1A.0502s0140, SapurV1A.0502s0170, SapurV1A.0504s0070, SapurV1A.0504s0120, SapurV1A.0504s0160, SapurV1A.0504s0230, SapurV1A.0504s0250, SapurV1A.0506s0020, SapurV1A.0506s0110, SapurV1A.0507s0020, SapurV1A.0507s0050, SapurV1A.0507s0180, SapurV1A.0507s0190, SapurV1A.0507s0230, SapurV1A.0507s0240, SapurV1A.0508s0140, SapurV1A.0508s0210, SapurV1A.0508s0220, SapurV1A.0508s0250, SapurV1A.0509s0010, SapurV1A.0509s0020, SapurV1A.0510s0050, SapurV1A.0510s0060, SapurV1A.0510s0090,
SapurV1A.0510s0100, SapurV1A.0510s0150, SapurV1A.0511s0010, SapurV1A.0511s0020, SapurV1A.0511s0080, SapurV1A.0511s0240, SapurV1A.0513s0050, SapurV1A.0513s0060, SapurV1A.0514s0130, SapurV1A.0514s0240, SapurV1A.0514s0300, SapurV1A.0515s0010, SapurV1A.0516s0100, SapurV1A.0516s0110, SapurV1A.0516s0170, SapurV1A.0517s0060, SapurV1A.0517s0080, SapurV1A.0517s0130, SapurV1A.0517s0230, SapurV1A.0518s0010, SapurV1A.0518s0100, SapurV1A.0518s0130, SapurV1A.0518s0220, SapurV1A.0519s0090, SapurV1A.0520s0110,
SapurV1A.0520s0120, SapurV1A.0520s0150, SapurV1A.0521s0010, SapurV1A.0521s0030, SapurV1A.0521s0180, SapurV1A.0522s0100, SapurV1A.0523s0030, SapurV1A.0523s0090, SapurV1A.0523s0270, SapurV1A.0524s0050, SapurV1A.0524s0160, SapurV1A.0527s0160, SapurV1A.0528s0020, SapurV1A.0529s0010, SapurV1A.0529s0030, SapurV1A.0529s0180, SapurV1A.0530s0090, SapurV1A.0530s0110, SapurV1A.0531s0030, SapurV1A.0531s0100, SapurV1A.0531s0110, SapurV1A.0532s0140, SapurV1A.0532s0200, SapurV1A.0532s0210, SapurV1A.0533s0050,
SapurV1A.0533s0180, SapurV1A.0533s0310, SapurV1A.0534s0040, SapurV1A.0534s0140, SapurV1A.0534s0170, SapurV1A.0534s0180, SapurV1A.0534s0210, SapurV1A.0534s0220, SapurV1A.0534s0230, SapurV1A.0534s0290, SapurV1A.0535s0060, SapurV1A.0535s0120, SapurV1A.0536s0030, SapurV1A.0536s0040, SapurV1A.0536s0050, SapurV1A.0536s0080, SapurV1A.0537s0180, SapurV1A.0537s0210, SapurV1A.0538s0110, SapurV1A.0538s0120, SapurV1A.0538s0170, SapurV1A.0539s0100, SapurV1A.0539s0150, SapurV1A.0539s0200, SapurV1A.0539s0240,
SapurV1A.0540s0060, SapurV1A.0540s0100, SapurV1A.0540s0170, SapurV1A.0541s0040, SapurV1A.0541s0060, SapurV1A.0541s0070, SapurV1A.0542s0060, SapurV1A.0542s0080, SapurV1A.0542s0180, SapurV1A.0542s0200, SapurV1A.0543s0090, SapurV1A.0543s0200, SapurV1A.0544s0080, SapurV1A.0544s0090, SapurV1A.0544s0100, SapurV1A.0544s0130, SapurV1A.0544s0160, SapurV1A.0544s0170, SapurV1A.0544s0210, SapurV1A.0545s0020, SapurV1A.0545s0110, SapurV1A.0545s0140, SapurV1A.0545s0150, SapurV1A.0546s0010, SapurV1A.0546s0030,
SapurV1A.0548s0170, SapurV1A.0549s0120, SapurV1A.0549s0130, SapurV1A.0549s0150, SapurV1A.0549s0190, SapurV1A.0550s0070, SapurV1A.0550s0110, SapurV1A.0550s0130, SapurV1A.0550s0200, SapurV1A.0550s0290, SapurV1A.0552s0040, SapurV1A.0552s0050, SapurV1A.0553s0030, SapurV1A.0553s0120, SapurV1A.0554s0090, SapurV1A.0554s0100, SapurV1A.0554s0140, SapurV1A.0554s0170, SapurV1A.0554s0240, SapurV1A.0554s0250, SapurV1A.0554s0320, SapurV1A.0555s0170, SapurV1A.0557s0010, SapurV1A.0557s0060, SapurV1A.0557s0100,
SapurV1A.0557s0130, SapurV1A.0557s0210, SapurV1A.0557s0300, SapurV1A.0558s0040, SapurV1A.0558s0060, SapurV1A.0558s0130, SapurV1A.0559s0030, SapurV1A.0559s0130, SapurV1A.0559s0170, SapurV1A.0559s0370, SapurV1A.0560s0020, SapurV1A.0561s0070, SapurV1A.0561s0260, SapurV1A.0561s0270, SapurV1A.0561s0320, SapurV1A.0563s0030, SapurV1A.0564s0050, SapurV1A.0565s0050, SapurV1A.0566s0020, SapurV1A.0566s0140, SapurV1A.0566s0180, SapurV1A.0566s0190, SapurV1A.0568s0030, SapurV1A.0569s0070, SapurV1A.0569s0120,
SapurV1A.0570s0010, SapurV1A.0570s0020, SapurV1A.0570s0130, SapurV1A.0570s0150, SapurV1A.0571s0090, SapurV1A.0572s0060, SapurV1A.0572s0090, SapurV1A.0572s0120, SapurV1A.0573s0120, SapurV1A.0573s0230, SapurV1A.0574s0080, SapurV1A.0574s0250, SapurV1A.0575s0020, SapurV1A.0575s0070, SapurV1A.0576s0080, SapurV1A.0576s0150, SapurV1A.0577s0030, SapurV1A.0577s0220, SapurV1A.0577s0270, SapurV1A.0578s0120, SapurV1A.0578s0130, SapurV1A.0579s0010, SapurV1A.0579s0050, SapurV1A.0579s0090, SapurV1A.0579s0100,
SapurV1A.0580s0010, SapurV1A.0580s0020, SapurV1A.0580s0120, SapurV1A.0580s0170, SapurV1A.0580s0180, SapurV1A.0580s0190, SapurV1A.0580s0200, SapurV1A.0581s0020, SapurV1A.0582s0060, SapurV1A.0582s0090, SapurV1A.0582s0100, SapurV1A.0582s0110, SapurV1A.0583s0060, SapurV1A.0584s0010, SapurV1A.0584s0050, SapurV1A.0585s0060, SapurV1A.0585s0070, SapurV1A.0585s0080, SapurV1A.0586s0030, SapurV1A.0586s0080, SapurV1A.0586s0110, SapurV1A.0586s0150, SapurV1A.0586s0190, SapurV1A.0587s0210, SapurV1A.0588s0010,
SapurV1A.0588s0050, SapurV1A.0588s0060, SapurV1A.0588s0110, SapurV1A.0588s0200, SapurV1A.0588s0220, SapurV1A.0591s0080, SapurV1A.0591s0100, SapurV1A.0592s0020, SapurV1A.0592s0030, SapurV1A.0592s0050, SapurV1A.0593s0010, SapurV1A.0593s0060, SapurV1A.0593s0120, SapurV1A.0593s0140, SapurV1A.0593s0160, SapurV1A.0593s0210, SapurV1A.0594s0010, SapurV1A.0594s0160, SapurV1A.0595s0030, SapurV1A.0595s0040, SapurV1A.0595s0130, SapurV1A.0596s0120, SapurV1A.0596s0130, SapurV1A.0597s0060, SapurV1A.0599s0010,
SapurV1A.0600s0010, SapurV1A.0601s0030, SapurV1A.0601s0060, SapurV1A.0601s0220, SapurV1A.0602s0010, SapurV1A.0602s0040, SapurV1A.0602s0060, SapurV1A.0602s0170, SapurV1A.0603s0020, SapurV1A.0603s0030, SapurV1A.0603s0120, SapurV1A.0603s0150, SapurV1A.0604s0010, SapurV1A.0609s0030, SapurV1A.0609s0200, SapurV1A.0611s0070, SapurV1A.0612s0120, SapurV1A.0613s0040, SapurV1A.0613s0170, SapurV1A.0613s0190, SapurV1A.0615s0060, SapurV1A.0615s0090, SapurV1A.0615s0210, SapurV1A.0616s0050, SapurV1A.0616s0060,
SapurV1A.0616s0110, SapurV1A.0617s0020, SapurV1A.0618s0020, SapurV1A.0618s0040, SapurV1A.0618s0100, SapurV1A.0618s0160, SapurV1A.0620s0040, SapurV1A.0620s0100, SapurV1A.0620s0160, SapurV1A.0620s0170, SapurV1A.0621s0060, SapurV1A.0622s0080, SapurV1A.0622s0120, SapurV1A.0622s0160, SapurV1A.0622s0170, SapurV1A.0623s0030, SapurV1A.0623s0040, SapurV1A.0623s0080, SapurV1A.0623s0090, SapurV1A.0623s0100, SapurV1A.0623s0120, SapurV1A.0624s0030, SapurV1A.0624s0080, SapurV1A.0625s0010, SapurV1A.0625s0050,
SapurV1A.0626s0180, SapurV1A.0629s0010, SapurV1A.0629s0030, SapurV1A.0630s0110, SapurV1A.0631s0090, SapurV1A.0631s0100, SapurV1A.0632s0010, SapurV1A.0632s0050, SapurV1A.0632s0060, SapurV1A.0632s0190, SapurV1A.0633s0040, SapurV1A.0633s0130, SapurV1A.0633s0190, SapurV1A.0633s0220, SapurV1A.0633s0270, SapurV1A.0633s0280, SapurV1A.0634s0020, SapurV1A.0634s0160, SapurV1A.0635s0040, SapurV1A.0635s0140, SapurV1A.0635s0160, SapurV1A.0636s0060, SapurV1A.0636s0130, SapurV1A.0637s0010, SapurV1A.0637s0100,
SapurV1A.0640s0050, SapurV1A.0640s0060, SapurV1A.0640s0120, SapurV1A.0640s0170, SapurV1A.0640s0220, SapurV1A.0641s0140, SapurV1A.0643s0120, SapurV1A.0643s0140, SapurV1A.0643s0220, SapurV1A.0645s0010, SapurV1A.0645s0130, SapurV1A.0646s0010, SapurV1A.0647s0030, SapurV1A.0648s0070, SapurV1A.0648s0090, SapurV1A.0648s0100, SapurV1A.0648s0160, SapurV1A.0649s0040, SapurV1A.0649s0130, SapurV1A.0650s0010, SapurV1A.0650s0040, SapurV1A.0650s0150, SapurV1A.0650s0170, SapurV1A.0651s0070, SapurV1A.0651s0090,
SapurV1A.0652s0020, SapurV1A.0652s0060, SapurV1A.0654s0110, SapurV1A.0655s0020, SapurV1A.0655s0030, SapurV1A.0655s0050, SapurV1A.0655s0130, SapurV1A.0655s0160, SapurV1A.0655s0180, SapurV1A.0656s0080, SapurV1A.0656s0090, SapurV1A.0656s0130, SapurV1A.0657s0010, SapurV1A.0657s0180, SapurV1A.0659s0020, SapurV1A.0659s0050, SapurV1A.0659s0070, SapurV1A.0659s0120, SapurV1A.0659s0130, SapurV1A.0659s0160, SapurV1A.0660s0120, SapurV1A.0661s0010, SapurV1A.0661s0100, SapurV1A.0661s0140, SapurV1A.0661s0150,
SapurV1A.0661s0170, SapurV1A.0662s0040, SapurV1A.0663s0020, SapurV1A.0663s0090, SapurV1A.0664s0020, SapurV1A.0666s0120, SapurV1A.0667s0090, SapurV1A.0667s0150, SapurV1A.0667s0210, SapurV1A.0668s0020, SapurV1A.0668s0040, SapurV1A.0668s0070, SapurV1A.0668s0180, SapurV1A.0669s0010, SapurV1A.0669s0030, SapurV1A.0669s0050, SapurV1A.0669s0080, SapurV1A.0669s0100, SapurV1A.0669s0120, SapurV1A.0669s0140, SapurV1A.0670s0050, SapurV1A.0670s0060, SapurV1A.0670s0110, SapurV1A.0670s0120, SapurV1A.0670s0190,
SapurV1A.0671s0070, SapurV1A.0672s0140, SapurV1A.0673s0110, SapurV1A.0673s0190, SapurV1A.0674s0050, SapurV1A.0676s0100, SapurV1A.0677s0090, SapurV1A.0677s0120, SapurV1A.0677s0130, SapurV1A.0678s0160, SapurV1A.0679s0010, SapurV1A.0679s0060, SapurV1A.0680s0040, SapurV1A.0680s0060, SapurV1A.0680s0120, SapurV1A.0681s0040, SapurV1A.0681s0100, SapurV1A.0682s0020, SapurV1A.0682s0080, SapurV1A.0682s0090, SapurV1A.0682s0140, SapurV1A.0684s0030, SapurV1A.0684s0040, SapurV1A.0684s0080, SapurV1A.0684s0120,
SapurV1A.0685s0140, SapurV1A.0685s0240, SapurV1A.0686s0130, SapurV1A.0687s0050, SapurV1A.0688s0090, SapurV1A.0689s0070, SapurV1A.0689s0090, SapurV1A.0690s0010, SapurV1A.0690s0040, SapurV1A.0690s0150, SapurV1A.0690s0190, SapurV1A.0690s0200, SapurV1A.0693s0030, SapurV1A.0693s0110, SapurV1A.0694s0040, SapurV1A.0695s0050, SapurV1A.0696s0060, SapurV1A.0696s0070, SapurV1A.0697s0030, SapurV1A.0699s0090, SapurV1A.0699s0110, SapurV1A.0699s0160, SapurV1A.0699s0190, SapurV1A.0699s0200, SapurV1A.0700s0040,
SapurV1A.0700s0090, SapurV1A.0700s0130, SapurV1A.0702s0010, SapurV1A.0702s0030, SapurV1A.0702s0040, SapurV1A.0702s0060, SapurV1A.0702s0110, SapurV1A.0703s0060, SapurV1A.0705s0080, SapurV1A.0707s0010, SapurV1A.0707s0020, SapurV1A.0707s0060, SapurV1A.0707s0080, SapurV1A.0707s0110, SapurV1A.0707s0130, SapurV1A.0709s0140, SapurV1A.0709s0190, SapurV1A.0710s0030, SapurV1A.0710s0080, SapurV1A.0710s0110, SapurV1A.0711s0060, SapurV1A.0712s0090, SapurV1A.0714s0020, SapurV1A.0715s0030, SapurV1A.0715s0140,
SapurV1A.0716s0060, SapurV1A.0716s0070, SapurV1A.0716s0100, SapurV1A.0716s0130, SapurV1A.0716s0160, SapurV1A.0717s0040, SapurV1A.0717s0060, SapurV1A.0717s0110, SapurV1A.0717s0140, SapurV1A.0718s0050, SapurV1A.0719s0030, SapurV1A.0719s0070, SapurV1A.0720s0070, SapurV1A.0720s0190, SapurV1A.0720s0210, SapurV1A.0721s0120, SapurV1A.0722s0030, SapurV1A.0722s0200, SapurV1A.0723s0070, SapurV1A.0723s0100, SapurV1A.0724s0030, SapurV1A.0724s0110, SapurV1A.0724s0130, SapurV1A.0725s0010, SapurV1A.0725s0030,
SapurV1A.0725s0110, SapurV1A.0726s0020, SapurV1A.0726s0130, SapurV1A.0726s0150, SapurV1A.0727s0020, SapurV1A.0727s0050, SapurV1A.0727s0120, SapurV1A.0728s0020, SapurV1A.0728s0120, SapurV1A.0728s0160, SapurV1A.0728s0200, SapurV1A.0728s0240, SapurV1A.0729s0020, SapurV1A.0729s0050, SapurV1A.0729s0230, SapurV1A.0730s0010, SapurV1A.0730s0050, SapurV1A.0730s0100, SapurV1A.0731s0080, SapurV1A.0732s0040, SapurV1A.0732s0100, SapurV1A.0733s0070, SapurV1A.0734s0100, SapurV1A.0734s0120, SapurV1A.0734s0130,
SapurV1A.0735s0020, SapurV1A.0735s0180, SapurV1A.0736s0020, SapurV1A.0736s0100, SapurV1A.0736s0120, SapurV1A.0737s0020, SapurV1A.0737s0060, SapurV1A.0737s0070, SapurV1A.0737s0080, SapurV1A.0739s0080, SapurV1A.0739s0100, SapurV1A.0740s0110, SapurV1A.0741s0030, SapurV1A.0742s0020, SapurV1A.0742s0130, SapurV1A.0742s0160, SapurV1A.0744s0060, SapurV1A.0744s0090, SapurV1A.0744s0100, SapurV1A.0744s0150, SapurV1A.0746s0060, SapurV1A.0749s0030, SapurV1A.0749s0090, SapurV1A.0749s0120, SapurV1A.0749s0150,
SapurV1A.0750s0120, SapurV1A.0750s0140, SapurV1A.0750s0150, SapurV1A.0750s0180, SapurV1A.0751s0080, SapurV1A.0751s0100, SapurV1A.0751s0140, SapurV1A.0752s0020, SapurV1A.0752s0100, SapurV1A.0752s0110, SapurV1A.0752s0120, SapurV1A.0753s0020, SapurV1A.0753s0040, SapurV1A.0754s0040, SapurV1A.0754s0050, SapurV1A.0754s0080, SapurV1A.0754s0110, SapurV1A.0754s0190, SapurV1A.0755s0020, SapurV1A.0755s0040, SapurV1A.0755s0150, SapurV1A.0755s0180, SapurV1A.0755s0190, SapurV1A.0756s0050, SapurV1A.0757s0100,
SapurV1A.0757s0150, SapurV1A.0758s0120, SapurV1A.0759s0030, SapurV1A.0760s0060, SapurV1A.0760s0070, SapurV1A.0760s0140, SapurV1A.0760s0150, SapurV1A.0760s0160, SapurV1A.0761s0080, SapurV1A.0761s0100, SapurV1A.0761s0120, SapurV1A.0762s0040, SapurV1A.0763s0070, SapurV1A.0764s0080, SapurV1A.0764s0120, SapurV1A.0764s0130, SapurV1A.0764s0150, SapurV1A.0765s0050, SapurV1A.0766s0110, SapurV1A.0767s0010, SapurV1A.0767s0060, SapurV1A.0767s0120, SapurV1A.0768s0030, SapurV1A.0768s0040, SapurV1A.0768s0180,
SapurV1A.0769s0010, SapurV1A.0769s0040, SapurV1A.0769s0110, SapurV1A.0770s0020, SapurV1A.0770s0160, SapurV1A.0770s0170, SapurV1A.0772s0010, SapurV1A.0772s0100, SapurV1A.0772s0120, SapurV1A.0773s0120, SapurV1A.0773s0160, SapurV1A.0774s0020, SapurV1A.0774s0030, SapurV1A.0774s0090, SapurV1A.0775s0020, SapurV1A.0775s0060, SapurV1A.0775s0220, SapurV1A.0776s0080, SapurV1A.0776s0090, SapurV1A.0776s0120, SapurV1A.0777s0060, SapurV1A.0777s0100, SapurV1A.0778s0050, SapurV1A.0779s0070, SapurV1A.0781s0030,
SapurV1A.0781s0040, SapurV1A.0781s0050, SapurV1A.0782s0030, SapurV1A.0782s0040, SapurV1A.0782s0060, SapurV1A.0784s0010, SapurV1A.0784s0030, SapurV1A.0784s0110, SapurV1A.0784s0120, SapurV1A.0784s0130, SapurV1A.0785s0080, SapurV1A.0787s0010, SapurV1A.0787s0170, SapurV1A.0788s0030, SapurV1A.0788s0180, SapurV1A.0790s0050, SapurV1A.0790s0130, SapurV1A.0790s0160, SapurV1A.0791s0020, SapurV1A.0791s0120, SapurV1A.0793s0030, SapurV1A.0794s0050, SapurV1A.0794s0060, SapurV1A.0795s0040, SapurV1A.0795s0070,
SapurV1A.0797s0030, SapurV1A.0798s0150, SapurV1A.0798s0190, SapurV1A.0799s0010, SapurV1A.0799s0050, SapurV1A.0799s0080, SapurV1A.0799s0090, SapurV1A.0799s0110, SapurV1A.0800s0030, SapurV1A.0800s0090, SapurV1A.0802s0060, SapurV1A.0802s0090, SapurV1A.0802s0110, SapurV1A.0802s0220, SapurV1A.0803s0010, SapurV1A.0803s0050, SapurV1A.0803s0140, SapurV1A.0803s0160, SapurV1A.0804s0030, SapurV1A.0804s0070, SapurV1A.0804s0080, SapurV1A.0805s0010, SapurV1A.0805s0120, SapurV1A.0806s0010, SapurV1A.0807s0070,
SapurV1A.0808s0170, SapurV1A.0808s0230, SapurV1A.0809s0060, SapurV1A.0809s0080, SapurV1A.0810s0100, SapurV1A.0811s0010, SapurV1A.0811s0020, SapurV1A.0811s0100, SapurV1A.0812s0030, SapurV1A.0812s0090, SapurV1A.0814s0070, SapurV1A.0814s0140, SapurV1A.0815s0090, SapurV1A.0816s0010, SapurV1A.0816s0020, SapurV1A.0816s0050, SapurV1A.0816s0110, SapurV1A.0817s0110, SapurV1A.0818s0020, SapurV1A.0820s0040, SapurV1A.0820s0060, SapurV1A.0820s0150, SapurV1A.0821s0070, SapurV1A.0822s0120, SapurV1A.0823s0140,
SapurV1A.0825s0020, SapurV1A.0825s0160, SapurV1A.0827s0010, SapurV1A.0828s0060, SapurV1A.0829s0080, SapurV1A.0829s0090, SapurV1A.0829s0110, SapurV1A.0829s0140, SapurV1A.0830s0030, SapurV1A.0832s0030, SapurV1A.0832s0080, SapurV1A.0832s0090, SapurV1A.0832s0110, SapurV1A.0833s0010, SapurV1A.0833s0040, SapurV1A.0834s0010, SapurV1A.0834s0050, SapurV1A.0834s0100, SapurV1A.0834s0140, SapurV1A.0835s0030, SapurV1A.0835s0100, SapurV1A.0835s0150, SapurV1A.0836s0080, SapurV1A.0836s0090, SapurV1A.0836s0120,
SapurV1A.0838s0090, SapurV1A.0838s0120, SapurV1A.0841s0170, SapurV1A.0842s0110, SapurV1A.0842s0120, SapurV1A.0842s0170, SapurV1A.0843s0140, SapurV1A.0844s0040, SapurV1A.0845s0020, SapurV1A.0845s0030, SapurV1A.0845s0070, SapurV1A.0845s0090, SapurV1A.0845s0130, SapurV1A.0845s0160, SapurV1A.0845s0180, SapurV1A.0847s0010, SapurV1A.0847s0060, SapurV1A.0849s0010, SapurV1A.0850s0050, SapurV1A.0851s0020, SapurV1A.0851s0050, SapurV1A.0852s0100, SapurV1A.0853s0020, SapurV1A.0853s0030, SapurV1A.0854s0090,
SapurV1A.0855s0020, SapurV1A.0855s0030, SapurV1A.0856s0060, SapurV1A.0857s0050, SapurV1A.0858s0010, SapurV1A.0860s0090, SapurV1A.0860s0130, SapurV1A.0861s0030, SapurV1A.0861s0080, SapurV1A.0862s0100, SapurV1A.0862s0230, SapurV1A.0862s0250, SapurV1A.0863s0030, SapurV1A.0864s0040, SapurV1A.0864s0070, SapurV1A.0864s0080, SapurV1A.0866s0040, SapurV1A.0866s0100, SapurV1A.0866s0110, SapurV1A.0867s0080, SapurV1A.0867s0120, SapurV1A.0867s0160, SapurV1A.0868s0010, SapurV1A.0868s0020, SapurV1A.0868s0060,
SapurV1A.0869s0120, SapurV1A.0869s0140, SapurV1A.0870s0050, SapurV1A.0870s0200, SapurV1A.0874s0010, SapurV1A.0874s0070, SapurV1A.0877s0020, SapurV1A.0878s0110, SapurV1A.0878s0140, SapurV1A.0878s0160, SapurV1A.0879s0060, SapurV1A.0879s0090, SapurV1A.0880s0020, SapurV1A.0880s0100, SapurV1A.0881s0030, SapurV1A.0881s0040, SapurV1A.0881s0050, SapurV1A.0883s0040, SapurV1A.0885s0090, SapurV1A.0888s0120, SapurV1A.0893s0050, SapurV1A.0893s0060, SapurV1A.0894s0020, SapurV1A.0894s0040, SapurV1A.0895s0090,
SapurV1A.0896s0020, SapurV1A.0896s0070, SapurV1A.0897s0010, SapurV1A.0901s0020, SapurV1A.0901s0040, SapurV1A.0901s0080, SapurV1A.0901s0090, SapurV1A.0902s0030, SapurV1A.0903s0010, SapurV1A.0903s0080, SapurV1A.0904s0050, SapurV1A.0905s0100, SapurV1A.0907s0020, SapurV1A.0907s0110, SapurV1A.0908s0010, SapurV1A.0910s0040, SapurV1A.0910s0050, SapurV1A.0910s0180, SapurV1A.0910s0280, SapurV1A.0911s0080, SapurV1A.0911s0100, SapurV1A.0913s0020, SapurV1A.0914s0030, SapurV1A.0915s0040, SapurV1A.0915s0080,
SapurV1A.0915s0100, SapurV1A.0918s0010, SapurV1A.0918s0020, SapurV1A.0918s0140, SapurV1A.0918s0180, SapurV1A.0920s0120, SapurV1A.0920s0170, SapurV1A.0920s0180, SapurV1A.0920s0210, SapurV1A.0923s0020, SapurV1A.0923s0100, SapurV1A.0923s0110, SapurV1A.0923s0120, SapurV1A.0923s0130, SapurV1A.0923s0200, SapurV1A.0924s0160, SapurV1A.0925s0100, SapurV1A.0927s0050, SapurV1A.0928s0050, SapurV1A.0928s0160, SapurV1A.0929s0030, SapurV1A.0930s0150, SapurV1A.0931s0020, SapurV1A.0931s0070, SapurV1A.0932s0010,
SapurV1A.0932s0080, SapurV1A.0932s0110, SapurV1A.0933s0010, SapurV1A.0933s0020, SapurV1A.0933s0030, SapurV1A.0936s0020, SapurV1A.0937s0060, SapurV1A.0937s0110, SapurV1A.0939s0070, SapurV1A.0941s0010, SapurV1A.0941s0070, SapurV1A.0942s0020, SapurV1A.0942s0130, SapurV1A.0943s0090, SapurV1A.0945s0060, SapurV1A.0945s0080, SapurV1A.0947s0070, SapurV1A.0947s0090, SapurV1A.0948s0130, SapurV1A.0949s0050, SapurV1A.0949s0130, SapurV1A.0949s0140, SapurV1A.0950s0010, SapurV1A.0951s0040, SapurV1A.0951s0060,
SapurV1A.0951s0070, SapurV1A.0953s0040, SapurV1A.0953s0050, SapurV1A.0956s0030, SapurV1A.0956s0080, SapurV1A.0956s0110, SapurV1A.0958s0030, SapurV1A.0958s0180, SapurV1A.0958s0190, SapurV1A.0959s0010, SapurV1A.0961s0010, SapurV1A.0962s0030, SapurV1A.0962s0050, SapurV1A.0962s0070, SapurV1A.0962s0100, SapurV1A.0962s0120, SapurV1A.0963s0080, SapurV1A.0964s0080, SapurV1A.0965s0030, SapurV1A.0967s0040, SapurV1A.0968s0030, SapurV1A.0968s0080, SapurV1A.0970s0110, SapurV1A.0971s0040, SapurV1A.0971s0060,
SapurV1A.0971s0100, SapurV1A.0971s0170, SapurV1A.0971s0180, SapurV1A.0973s0020, SapurV1A.0973s0100, SapurV1A.0974s0060, SapurV1A.0976s0060, SapurV1A.0976s0080, SapurV1A.0976s0110, SapurV1A.0976s0160, SapurV1A.0977s0030, SapurV1A.0977s0090, SapurV1A.0977s0140, SapurV1A.0978s0020, SapurV1A.0979s0040, SapurV1A.0979s0050, SapurV1A.0980s0030, SapurV1A.0981s0020, SapurV1A.0981s0030, SapurV1A.0981s0050, SapurV1A.0982s0020, SapurV1A.0984s0040, SapurV1A.0984s0080, SapurV1A.0985s0130, SapurV1A.0985s0170,
SapurV1A.0988s0080, SapurV1A.0988s0090, SapurV1A.0989s0020, SapurV1A.0989s0100, SapurV1A.0990s0010, SapurV1A.0990s0030, SapurV1A.0994s0050, SapurV1A.0994s0070, SapurV1A.0995s0070, SapurV1A.0997s0050, SapurV1A.0998s0020, SapurV1A.0999s0100, SapurV1A.1000s0070, SapurV1A.1000s0080, SapurV1A.1000s0090, SapurV1A.1002s0050, SapurV1A.1002s0070, SapurV1A.1006s0030, SapurV1A.1007s0010, SapurV1A.1009s0060, SapurV1A.1009s0080, SapurV1A.1012s0050, SapurV1A.1013s0050, SapurV1A.1015s0010, SapurV1A.1015s0030,
SapurV1A.1017s0080, SapurV1A.1020s0030, SapurV1A.1022s0050, SapurV1A.1022s0100, SapurV1A.1023s0040, SapurV1A.1023s0130, SapurV1A.1024s0020, SapurV1A.1024s0040, SapurV1A.1024s0070, SapurV1A.1026s0010, SapurV1A.1026s0100, SapurV1A.1029s0080, SapurV1A.1030s0160, SapurV1A.1032s0030, SapurV1A.1032s0060, SapurV1A.1032s0100, SapurV1A.1035s0040, SapurV1A.1037s0050, SapurV1A.1038s0070, SapurV1A.1040s0080, SapurV1A.1042s0040, SapurV1A.1043s0080, SapurV1A.1043s0120, SapurV1A.1044s0060, SapurV1A.1044s0100,
SapurV1A.1044s0140, SapurV1A.1044s0160, SapurV1A.1044s0200, SapurV1A.1044s0210, SapurV1A.1047s0010, SapurV1A.1047s0030, SapurV1A.1047s0040, SapurV1A.1048s0060, SapurV1A.1048s0080, SapurV1A.1049s0050, SapurV1A.1053s0010, SapurV1A.1054s0020, SapurV1A.1055s0030, SapurV1A.1055s0060, SapurV1A.1055s0100, SapurV1A.1055s0140, SapurV1A.1055s0150, SapurV1A.1056s0060, SapurV1A.1057s0020, SapurV1A.1058s0010, SapurV1A.1059s0030, SapurV1A.1059s0050, SapurV1A.1059s0060, SapurV1A.1060s0020, SapurV1A.1060s0070
